# Valine, leucine and isoleucine degradation - Syntrophobotulus glycolicus
KEGG pathway sgy00280
Organism: Syntrophobotulus glycolicus (Prokaryotes > Bacteria > Clostridia > Syntrophobotulus)
Genes are placed on KEGG's reference pathway by orthology. The organism may not use every step.
Class: Metabolism > Amino acid metabolism

## Reactions
* L-Leucine <=> 4-Methyl-2-oxopentanoate. L-Leucine + 2-Oxoglutarate <=> 4-Methyl-2-oxopentanoate + L-Glutamate (R01090, EC 2.6.1.42). Catalysed by branched-chain amino acid aminotransferase: Sgly_2160.
* (S)-Methylmalonate semialdehyde => Methylmalonate. (S)-Methylmalonate semialdehyde + NAD+ + H2O <=> Methylmalonate + NADH + H+ (R03869, EC 1.2.1.3). Catalysed by aldehyde dehydrogenase (NAD+): Sgly_1138.
* L-Valine <=> 3-Methyl-2-oxobutanoic acid. L-Valine + 2-Oxoglutarate <=> 3-Methyl-2-oxobutanoic acid + L-Glutamate (R01214, EC 2.6.1.42). Catalysed by branched-chain amino acid aminotransferase: Sgly_2160.
* L-Isoleucine <=> (S)-3-Methyl-2-oxopentanoic acid. L-Isoleucine + 2-Oxoglutarate <=> (S)-3-Methyl-2-oxopentanoic acid + L-Glutamate (R02199, EC 2.6.1.42). Catalysed by branched-chain amino acid aminotransferase: Sgly_2160.
